Organism: Pseudorhizobium banfieldiae NT-26, genome GCF_000967425.1 (Alphaproteobacteria); 6 of 9 orthologous groups of one pathway present.

- UbiA, 4-hydroxybenzoate polyprenyltransferase (COG0382; EC 2.5.1.39): NT26_RS02265 (WP_052637167.1, 317 aa)
  an all-trans-polyprenyl diphosphate + 4-hydroxybenzoate = a 4-hydroxy-3-(all-trans-polyprenyl)benzoate + diphosphate
- UbiD, 3-polyprenyl-4-hydroxybenzoate decarboxylase catalytic subunit (COG0043; EC 4.1.1.98): NT26_RS14350 (WP_052639658.1, 501 aa)
  a 4-hydroxy-3-(all-trans-polyprenyl)benzoate + H(+) = a 2-(all-trans-polyprenyl)phenol + CO2
- UbiX, 3-polyprenyl-4-hydroxybenzoate decarboxylase partner subunit (COG0163; EC 2.5.1.129): NT26_RS14345 (WP_052639656.1, 193 aa)
  dimethylallyl phosphate + FMNH2 = prenylated FMNH2 + phosphate
- UbiH, 2-polyprenyl-6-methoxyphenol hydroxylase (COG0654; EC 1.14.13.240): NT26_RS02985 (WP_052637292.1, 642 aa), NT26_RS04940 (WP_082077639.1, 540 aa), NT26_RS08750 (WP_052638418.1, 412 aa), NT26_RS09825 (WP_052638628.1, 387 aa), NT26_RS11980 (WP_052639038.1, 381 aa), NT26_RS16450 (WP_052640341.1, 405 aa), NT26_RS17045 (WP_052640497.1, 404 aa), NT26_RS17905 (WP_052640705.1, 389 aa), NT26_RS19020 (WP_052641075.1, 770 aa)
  a 2-(all-trans-polyprenyl)phenol + NADPH + O2 + H(+) = a 3-(all-trans-polyprenyl)benzene-1,2-diol + NADP(+) + H2O
- AarF, Probable protein kinase of UbiI (COG0661): NT26_RS20405 (WP_052641581.1, 520 aa)
- UbiG, 2-polyprenyl-6-hydroxyphenol methylase (COG2227; EC 2.1.1.222): NT26_RS08780 (WP_052638422.1, 252 aa), NT26_RS16100 (WP_052640256.1, 248 aa)
  a 3-(all-trans-polyprenyl)benzene-1,2-diol + S-adenosyl-L-methionine = a 2-methoxy-6-(all-trans-polyprenyl)phenol + S-adenosyl-L-homocysteine + H(+)
Not found in this genome: UbiC (COG3161), COQ7 (COG2941), COQ4 (COG5031)

Pathway or system: Ubiquinone biosynthesis.
